Phenylacetate degradation in Desulfosoma caldarium

Class: Aromatic compound metabolism. Proteins placed by automatic annotation (unreviewed entries).

Member: phenylacetate--CoA ligase (EC 6.2.1.30). Genes: EDC27_2259 (A0A3N1UI94), EDC27_1237 (A0A3N1UUY1), EDC27_0988 (A0A3N1VIR1), EDC27_0340 (A0A3N1VJU7)
  2-phenylacetate + ATP + CoA = phenylacetyl-CoA + AMP + diphosphate [RHEA:20956]
